Pathway: Starch and sucrose metabolism - Natrinema halophilum
KEGG pathway haly00500
Organism: Natrinema halophilum (Prokaryotes > Archaea > Methanobacteriota > Natrinema)
Projected from a reference pathway through KEGG orthologs, so not all of it need apply to this organism.
Class: Metabolism > Carbohydrate metabolism

Reactions
* D-Glucose 1-phosphate <=> D-Glucose 6-phosphate (R08639, EC 5.4.2.2). Catalysed by phosphomannomutase / phosphoglucomutase: glmM (HYG82_13800).
* D-Glucose => D-Glucose 6-phosphate. ATP + D-Glucose <=> ADP + D-Glucose 6-phosphate (R00299, EC 2.7.1.2). Catalysed by glucokinase: HYG82_09200.
* D-Glucose 6-phosphate <=> D-Fructose 6-phosphate (R00771, EC 5.3.1.9). Catalysed by glucose-6-phosphate isomerase: HYG82_16080.
* alpha,alpha'-Trehalose 6-phosphate => alpha,alpha-Trehalose. alpha,alpha'-Trehalose 6-phosphate + H2O <=> alpha,alpha-Trehalose + Orthophosphate (R02778, EC 3.1.3.12). Catalysed by trehalose 6-phosphate phosphatase: otsB (HYG82_06915).
* Cellobiose => D-Glucose. Cellobiose + H2O <=> 2 D-Glucose (R00306, EC 3.2.1.21). Catalysed by beta-glucosidase: HYG82_03915, HYG82_15735.
* Cellulose => Cellodextrin. Cellulose + H2O <=> Cellulose + Cellodextrin (R11307, EC 3.2.1.4). Catalysed by endoglucanase: HYG82_15665, HYG82_15680.
* Cellodextrin => Cellobiose + D-Glucose. Cellodextrin + (n-2) H2O <=> (n-2) D-Glucose + Cellobiose (R02887, EC 3.2.1.21). Catalysed by beta-glucosidase: HYG82_03915, HYG82_15735.
* Cellodextrin <=> Cellobiose (R11308, EC 3.2.1.4). Catalysed by endoglucanase: HYG82_15665, HYG82_15680.
* Starch => D-Glucose. Starch + H2O <=> D-Glucose + Starch (R01790, EC 3.2.1.3). Catalysed by glucoamylase: HYG82_04560; glucan 1,4-alpha-glucosidase: HYG82_05385.
* Starch <=> Dextrin + Maltose (R02112, EC 3.2.1.1, 3.2.1.133). Catalysed by alpha-amylase: HYG82_05350; cyclomaltodextrinase / maltogenic alpha-amylase / neopullulanase: HYG82_04595.
* Dextrin => D-Glucose. Dextrin + H2O <=> D-Glucose + Dextrin (R01791, EC 3.2.1.3). Catalysed by glucoamylase: HYG82_04560; glucan 1,4-alpha-glucosidase: HYG82_05385.
* Cyclomaltodextrin => Maltodextrin. Cyclomaltodextrin + H2O <=> Maltodextrin (R03122, EC 3.2.1.54). Catalysed by cyclomaltodextrinase / maltogenic alpha-amylase / neopullulanase: HYG82_04595.
* Maltodextrin => Maltose. Maltodextrin + H2O <=> Maltose (R11262, EC 3.2.1.1, 3.2.1.133). Catalysed by alpha-amylase: HYG82_05350; cyclomaltodextrinase / maltogenic alpha-amylase / neopullulanase: HYG82_04595.
* D-Fructose => D-Fructose 6-phosphate. ATP + D-Fructose <=> ADP + D-Fructose 6-phosphate (R00760, EC 2.7.1.4). Catalysed by fructokinase: HYG82_00820.
* beta-D-Glucoside => D-Glucose. beta-D-Glucoside + H2O <=> D-Glucose + ROH (R03527, EC 3.2.1.21). Catalysed by beta-glucosidase: HYG82_03915, HYG82_15735.
